3-deoxy-D-manno-octulosonate biosynthesis in Simplicispira suum

Class: Carbohydrate biosynthesis. Proteins placed by automatic annotation (unreviewed entries).

Sub-pathway: 3-deoxy-D-manno-octulosonate from D-ribulose 5-phosphate
Step 2 of 3: 3-deoxy-8-phosphooctulonate synthase (EC 2.5.1.55). Genes: kdsA (C6571_13545, A0A2S0N2H9)
  D-arabinose 5-phosphate + phosphoenolpyruvate + H2O = 3-deoxy-alpha-D-manno-2-octulosonate-8-phosphate + phosphate [RHEA:14053]
